Organism: Marchantia polymorpha
Source: MapMan bin assignment (PLAZA 5.0)

Genes assigned to this bin (1):
- Mapoly0030s0151

MapMan bin: Cell wall organisation > cell wall proteins > hydroxyproline-rich glycoprotein activities > arabinogalactan-protein activities > Xylogen-type arabinogalactan protein (XYP/XYLP)
Identifier: 21.4.1.1.4
Parent bin: Cell wall organisation > cell wall proteins > hydroxyproline-rich glycoprotein activities > arabinogalactan-protein activities
